Organism: Longilinea arvoryzae. Proteins placed by automatic annotation (unreviewed entries).

Member: UDP-glucose--hexose-1-phosphate uridylyltransferase (EC 2.7.7.12). Genes: LARV_02265 (A0A0S7BAK3)
  alpha-D-galactose 1-phosphate + UDP-alpha-D-glucose = alpha-D-glucose 1-phosphate + UDP-alpha-D-galactose [RHEA:13989]
Member: UDP-glucose 4-epimerase (EC 5.1.3.2). Genes: LARV_01039 (A0A0S7BFL0)
  UDP-alpha-D-glucose = UDP-alpha-D-galactose [RHEA:22168]

Pathway: galactose metabolism (carbohydrate metabolism) in Longilinea arvoryzae.
